MapMan bin: Protein biosynthesis > ribosome biogenesis > large ribosomal subunit (LSU) > LSU processome > pre-60S ribosomal subunit nuclear assembly > ARPF2-ARRS1 assembly complex
Species: Triticum turgidum
Database: MapMan bin assignment (PLAZA 5.0)
Identifier: 17.1.2.2.1.11
Parent bin: Protein biosynthesis > ribosome biogenesis > large ribosomal subunit (LSU) > LSU processome > pre-60S ribosomal subunit nuclear assembly
Child terms with annotated genes: Protein biosynthesis > ribosome biogenesis > large ribosomal subunit (LSU) > LSU processome > pre-60S ribosomal subunit nuclear assembly > ARPF2-ARRS1 assembly complex > component ARPF2 (3); Protein biosynthesis > ribosome biogenesis > large ribosomal subunit (LSU) > LSU processome > pre-60S ribosomal subunit nuclear assembly > ARPF2-ARRS1 assembly complex > component ARRS1 (3)

Protein biosynthesis > ribosome biogenesis > large ribosomal subunit (LSU) > LSU processome > pre-60S ribosomal subunit nuclear assembly > ARPF2-ARRS1 assembly complex > component ARPF2 (3):
TRITD5Av1G213380, TRITD5Bv1G127320, TRITD5Bv1G209070

Protein biosynthesis > ribosome biogenesis > large ribosomal subunit (LSU) > LSU processome > pre-60S ribosomal subunit nuclear assembly > ARPF2-ARRS1 assembly complex > component ARRS1 (3):
TRITD1Bv1G022350, TRITD6Av1G023590, TRITD6Bv1G032480
